Pyrimidine metabolism - Planococcus kocurii
KEGG pathway pku00240
Organism: Planococcus kocurii (Prokaryotes > Bacteria > Bacilli > Planococcus)
Genes are placed on KEGG's reference pathway by orthology. The organism may not use every step.
Class: Metabolism > Nucleotide metabolism

Pyrimidine ribonucleotide biosynthesis, UMP => UDP/UTP,CDP/CTP (module M00052, complete in this genome):
1) UMP <=> UDP. ATP + UMP <=> ADP + UDP (R00158, EC 2.7.4.22). Catalysed by uridylate kinase: pyrH (AUO94_06235).
2) UDP <=> UTP. ATP + UDP <=> ADP + UTP (R00156, EC 2.7.4.6). Catalysed by nucleoside-diphosphate kinase: AUO94_06780.
3) UTP => CTP. ATP + UTP + Ammonia <=> ADP + Orthophosphate + CTP (R00571, EC 6.3.4.2). Catalysed by CTP synthase: AUO94_03520. Alternatively: ATP + UTP + L-Glutamine + H2O <=> ADP + Orthophosphate + CTP + L-Glutamate (R00573, EC 6.3.4.2). Catalysed by CTP synthase: AUO94_03520.
4) CTP <=> CDP. ATP + CDP <=> ADP + CTP (R00570, EC 2.7.4.6). Catalysed by nucleoside-diphosphate kinase: AUO94_06780.

Deoxyribonucleotide biosynthesis, ADP/GDP/CDP/UDP => dATP/dGTP/dCTP/dUTP (module M00053, complete in this genome):
1) ADP => dADP. dADP + Thioredoxin disulfide + H2O <=> Thioredoxin + ADP (R02017, EC 1.17.4.1). Catalysed by ribonucleoside-diphosphate reductase alpha chain: AUO94_01180, AUO94_09375; ribonucleoside-diphosphate reductase beta chain: AUO94_01185.
2) dADP => dATP. ATP + dADP <=> ADP + dATP (R01137, EC 2.7.4.6). Catalysed by nucleoside-diphosphate kinase: AUO94_06780.
3) New starting compound: GDP => dGDP. dGDP + Thioredoxin disulfide + H2O <=> GDP + Thioredoxin (R02019, EC 1.17.4.1). Catalysed by ribonucleoside-diphosphate reductase alpha chain: AUO94_01180, AUO94_09375; ribonucleoside-diphosphate reductase beta chain: AUO94_01185.
4) dGDP => dGTP. ATP + dGDP <=> ADP + dGTP (R01857, EC 2.7.4.6). Catalysed by nucleoside-diphosphate kinase: AUO94_06780.
5) New starting compound: CDP => dCDP. dCDP + Thioredoxin disulfide + H2O <=> Thioredoxin + CDP (R02024, EC 1.17.4.1). Catalysed by ribonucleoside-diphosphate reductase alpha chain: AUO94_01180, AUO94_09375; ribonucleoside-diphosphate reductase beta chain: AUO94_01185.
6) dCDP <=> dCTP. ATP + dCDP <=> ADP + dCTP (R02326, EC 2.7.4.6). Catalysed by nucleoside-diphosphate kinase: AUO94_06780.
7) New starting compound: UDP => dUDP. dUDP + Thioredoxin disulfide + H2O <=> Thioredoxin + UDP (R02018, EC 1.17.4.1). Catalysed by ribonucleoside-diphosphate reductase alpha chain: AUO94_01180, AUO94_09375; ribonucleoside-diphosphate reductase beta chain: AUO94_01185.
8) dUDP <=> dUTP. ATP + dUDP <=> ADP + dUTP (R02331, EC 2.7.4.6). Catalysed by nucleoside-diphosphate kinase: AUO94_06780.

De novo pyrimidine biosynthesis, glutamine (+ PRPP) => UMP (module M00051, partly present):
1) L-Glutamine => Carbamoyl phosphate. 2 ATP + L-Glutamine + HCO3- + H2O <=> 2 ADP + Orthophosphate + L-Glutamate + Carbamoyl phosphate (R00575, EC 6.3.5.5). Catalysed by carbamoyl-phosphate synthase large subunit: AUO94_16780, AUO94_05935; carbamoyl-phosphate synthase small subunit: AUO94_16775, AUO94_05930.
2) Carbamoyl phosphate => N-Carbamoyl-L-aspartate. Carbamoyl phosphate + L-Aspartate <=> Orthophosphate + N-Carbamoyl-L-aspartate (R01397, EC 2.1.3.2). Catalysed by aspartate carbamoyltransferase catalytic subunit: AUO94_05920.
3) N-Carbamoyl-L-aspartate <=> (S)-Dihydroorotate. (S)-Dihydroorotate + H2O <=> N-Carbamoyl-L-aspartate (R01993, EC 3.5.2.3). Catalysed by dihydroorotase: AUO94_05925.
4) (S)-Dihydroorotate <=> Orotate. (S)-Dihydroorotate + NAD+ <=> Orotate + H+ + NADH (R01869, EC 1.3.1.14). Catalysed by dihydroorotate dehydrogenase electron transfer subunit: AUO94_05940; dihydroorotate dehydrogenase (NAD+) catalytic subunit: AUO94_05945.
5) Orotate + 5-Phospho-alpha-D-ribose 1-diphosphate <=> Orotidine 5'-phosphate. Orotidine 5'-phosphate + Diphosphate <=> Orotate + 5-Phospho-alpha-D-ribose 1-diphosphate (R01870, EC 2.4.2.10). Catalysed by orotate phosphoribosyltransferase: AUO94_05955.
6) Orotidine 5'-phosphate => UMP. Orotidine 5'-phosphate <=> UMP + CO2 (R00965, EC 4.1.1.23). Catalysed by orotidine-5'-phosphate decarboxylase: AUO94_05950.

Pyrimidine deoxyribonucleotide biosynthesis, UDP => dTTP (module M00938, partly present):
1) UDP => dUDP. Reaction R02018 (AUO94_01180, AUO94_09375, AUO94_01185), as in step 7 of module M00053.
2) dUDP <=> dUTP. Reaction R02331 (AUO94_06780), as in step 8 of module M00053.
3) dUTP => dUMP. Reaction R02100. No gene is listed for this step.
4) dUMP => dTMP. dUMP + 5,10-Methylenetetrahydrofolate <=> Dihydrofolate + dTMP (R02101, EC 2.1.1.45). Catalysed by thymidylate synthase: AUO94_07810.
5) dTMP => dTDP. ATP + dTMP <=> ADP + dTDP (R02094, EC 2.7.4.9). Catalysed by dTMP kinase: AUO94_16920.
6) dTDP <=> dTTP. ATP + dTDP <=> ADP + dTTP (R02093, EC 2.7.4.6). Catalysed by nucleoside-diphosphate kinase: AUO94_06780.

Further reactions:
- Uracil => UMP. UMP + Diphosphate <=> Uracil + 5-Phospho-alpha-D-ribose 1-diphosphate (R00966, EC 2.4.2.9). Catalysed by uracil phosphoribosyltransferase: upp (AUO94_03610); pyrimidine operon attenuation protein / uracil phosphoribosyltransferase: AUO94_05910.
- UMP => Uridine. UMP + H2O <=> Uridine + Orthophosphate (R00963, EC 3.1.3.5). Catalysed by 5'-nucleotidase: AUO94_11430.
- Uridine => UMP. ATP + Uridine <=> ADP + UMP (R00964, EC 2.7.1.48). Catalysed by uridine kinase: AUO94_09830, AUO94_00825.
- Uracil <=> Pseudouridine 5'-phosphate. Uracil + D-Ribose 5-phosphate <=> Pseudouridine 5'-phosphate + H2O (R01055, EC 4.2.1.70). Catalysed by pseudouridylate synthase: AUO94_12375.
- Uridine => UMP. UTP + Uridine <=> UDP + UMP (R00967). Catalysed by uridine kinase: AUO94_09830, AUO94_00825.
- Uridine => UMP. GTP + Uridine <=> GDP + UMP (R00968, EC 2.7.1.48). Catalysed by uridine kinase: AUO94_09830, AUO94_00825.
- Uridine => UMP. ITP + Uridine <=> IDP + UMP (R00970). Catalysed by uridine kinase: AUO94_09830, AUO94_00825.
- Uridine <=> Uracil. Uridine + Orthophosphate <=> Uracil + alpha-D-Ribose 1-phosphate (R01876, EC 2.4.2.2). Catalysed by pyrimidine-nucleoside phosphorylase: deoA (AUO94_06590).
- Uridine => UMP. dGTP + Uridine <=> dGDP + UMP (R01880). Catalysed by uridine kinase: AUO94_09830, AUO94_00825.
- Uridine => UMP. dTTP + Uridine <=> dTDP + UMP (R02097). Catalysed by uridine kinase: AUO94_09830, AUO94_00825.
- Uridine => UMP. dCTP + Uridine <=> dCDP + UMP (R02327). Catalysed by uridine kinase: AUO94_09830, AUO94_00825.
- Uridine => UMP. dUTP + Uridine <=> dUDP + UMP (R02332). Catalysed by uridine kinase: AUO94_09830, AUO94_00825.
- dUMP => dUDP. ATP + dUMP <=> ADP + dUDP (R02098, EC 2.7.4.9). Catalysed by dTMP kinase: AUO94_16920.
- dUMP => Deoxyuridine. dUMP + H2O <=> Deoxyuridine + Orthophosphate (R02102, EC 3.1.3.5). Catalysed by 5'-nucleotidase: AUO94_11430.
- Deoxyuridine => dUMP. ATP + Deoxyuridine <=> ADP + dUMP (R02099, EC 2.7.1.21). Catalysed by thymidine kinase: AUO94_03565.
- Deoxyuridine <=> Uracil. Deoxyuridine + Orthophosphate <=> Uracil + 2-Deoxy-D-ribose 1-phosphate (R02484, EC 2.4.2.2). Catalysed by pyrimidine-nucleoside phosphorylase: deoA.
- dTMP => Thymidine. dTMP + H2O <=> Thymidine + Orthophosphate (R01569, EC 3.1.3.5). Catalysed by 5'-nucleotidase: AUO94_11430.
- Thymidine => dTMP. ATP + Thymidine <=> ADP + dTMP (R01567, EC 2.7.1.21). Catalysed by thymidine kinase: AUO94_03565.
- Thymidine <=> Thymine + 2-Deoxy-D-ribose 1-phosphate. Thymidine + Orthophosphate <=> Thymine + 2-Deoxy-D-ribose 1-phosphate (R01570, EC 2.4.2.2). Catalysed by pyrimidine-nucleoside phosphorylase: deoA.
- dTTP => dTMP. dTTP + H2O <=> dTMP + Diphosphate (R11323, EC 3.6.1.-). Catalysed by nucleoside triphosphate pyrophosphatase: AUO94_10070.
- UTP => UMP. UTP + H2O <=> UMP + Diphosphate (R00662, EC 3.6.1.-). Catalysed by nucleoside triphosphate pyrophosphatase: AUO94_10070.
- CTP => CMP. CTP + H2O <=> CMP + Diphosphate (R00515, EC 3.6.1.-). Catalysed by nucleoside triphosphate pyrophosphatase: AUO94_10070.
- Cytosine <=> Cytidine. Cytidine + Orthophosphate <=> Cytosine + alpha-D-Ribose 1-phosphate (R02296, EC 2.4.2.2). Catalysed by pyrimidine-nucleoside phosphorylase: deoA.
- Cytidine => CMP. ATP + Cytidine <=> ADP + CMP (R00513, EC 2.7.1.48). Catalysed by uridine kinase: AUO94_09830, AUO94_00825.
- CMP => Cytidine. CMP + H2O <=> Cytidine + Orthophosphate (R00511, EC 3.1.3.5). Catalysed by 5'-nucleotidase: AUO94_11430.
- Cytidine => CMP. UTP + Cytidine <=> UDP + CMP (R00516). Catalysed by uridine kinase: AUO94_09830, AUO94_00825.
- CMP <=> CDP. ATP + CMP <=> ADP + CDP (R00512, EC 2.7.4.25). Catalysed by CMP/dCMP kinase: AUO94_06710.
- dCMP => dUMP. dCMP + H2O <=> dUMP + Ammonia (R01663, EC 3.5.4.12). Catalysed by dCMP deaminase: AUO94_09755.
- dCMP => Deoxycytidine. dCMP + H2O <=> Deoxycytidine + Orthophosphate (R01664, EC 3.1.3.5). Catalysed by 5'-nucleotidase: AUO94_11430.
- Deoxycytidine => dCMP. ATP + Deoxycytidine <=> ADP + dCMP (R01666, EC 2.7.1.74). Catalysed by deoxyadenosine/deoxycytidine kinase: AUO94_00140.
- dCMP <=> dCDP. ATP + dCMP <=> ADP + dCDP (R01665, EC 2.7.4.25). Catalysed by CMP/dCMP kinase: AUO94_06710.
- 2'-Deoxy-5-hydroxymethylcytidine-5'-diphosphate => 2'-Deoxy-5-hydroxymethylcytidine-5'-triphosphate. 2'-Deoxy-5-hydroxymethylcytidine-5'-diphosphate + ATP <=> 2'-Deoxy-5-hydroxymethylcytidine-5'-triphosphate + ADP (R00139, EC 2.7.4.6). Catalysed by nucleoside-diphosphate kinase: AUO94_06780.
- Deoxycytidine => Deoxyuridine. Deoxycytidine + H2O <=> Deoxyuridine + Ammonia (R02485, EC 3.5.4.5). Catalysed by cytidine deaminase: AUO94_09650.
- Cytidine => CMP. GTP + Cytidine <=> GDP + CMP (R00517, EC 2.7.1.48). Catalysed by uridine kinase: AUO94_09830, AUO94_00825.
- Cytidine => CMP. dATP + Cytidine <=> dADP + CMP (R01548). Catalysed by uridine kinase: AUO94_09830, AUO94_00825.
- Cytidine => Uridine. Cytidine + H2O <=> Uridine + Ammonia (R01878, EC 3.5.4.5). Catalysed by cytidine deaminase: AUO94_09650.
- Cytidine => CMP. dGTP + Cytidine <=> dGDP + CMP (R02091). Catalysed by uridine kinase: AUO94_09830, AUO94_00825.
- Cytidine => CMP. dCTP + Cytidine <=> dCDP + CMP (R02371). Catalysed by uridine kinase: AUO94_09830, AUO94_00825.
- Cytidine => CMP. dUTP + Cytidine <=> dUDP + CMP (R02372). Catalysed by uridine kinase: AUO94_09830, AUO94_00825.
- 2',3'-Cyclic UMP => 3'-UMP. 2',3'-Cyclic UMP + H2O <=> 3'-UMP (R03538, EC 3.1.4.16). Catalysed by 2',3'-cyclic-nucleotide 2'-phosphodiesterase / 3'-nucleotidase: AUO94_03945; 2',3'-cyclic-nucleotide 2'-phosphodiesterase: AUO94_06420.
- 3'-UMP => Uridine. 3'-UMP + H2O <=> Uridine + Orthophosphate (R01877, EC 3.1.3.6). Catalysed by 2',3'-cyclic-nucleotide 2'-phosphodiesterase / 3'-nucleotidase: AUO94_03945.
- 2',3'-Cyclic CMP => 3'-CMP. 2',3'-Cyclic CMP + H2O <=> 3'-CMP (R03929, EC 3.1.4.16). Catalysed by 2',3'-cyclic-nucleotide 2'-phosphodiesterase / 3'-nucleotidase: AUO94_03945; 2',3'-cyclic-nucleotide 2'-phosphodiesterase: AUO94_06420.
- 3'-CMP => Cytidine. 3'-CMP + H2O <=> Cytidine + Orthophosphate (R02370, EC 3.1.3.6). Catalysed by 2',3'-cyclic-nucleotide 2'-phosphodiesterase / 3'-nucleotidase: AUO94_03945.

Modules complete in this genome:
- Pyrimidine ribonucleotide biosynthesis, UMP => UDP/UTP,CDP/CTP (M00052)
- Deoxyribonucleotide biosynthesis, ADP/GDP/CDP/UDP => dATP/dGTP/dCTP/dUTP (M00053)
